Non-homologous end-joining - Brevibacterium koreense
KEGG pathway bkr03450
Organism: Brevibacterium koreense (Prokaryotes > Bacteria > Actinomycetota > Brevibacterium)
Derived from the reference map by orthology, which does not show that the pathway is active here.
Class: Genetic Information Processing > Replication and repair

## Genes
  AAFP32_13100: Ku protein [K10979]
  AAFP32_13095: ATP-dependent DNA ligase [K01971; EC 6.5.1.1]
